# Steroid degradation - Tsuneonella flava
KEGG pathway tfv00984
Organism: Tsuneonella flava (Prokaryotes > Bacteria > Alphaproteobacteria > Tsuneonella)
Genes are placed on KEGG's reference pathway by orthology. The organism may not use every step.
Class: Metabolism > Xenobiotics biodegradation and metabolism

[Reactions]
3-[(3aS,4S,5R,7aS)-5-Hydroxy-7a-methyl-1-oxooctahydro-1H-inden-4-yl]-3-oxopropanoyl-CoA => Acetyl-CoA + (3aS,4S,5R,7aS)-5-Hydroxy-7a-methyl-1-oxooctahydro-1H-indene-4-carboxyl-CoA. 3-[(3aS,4S,5R,7aS)-5-Hydroxy-7a-methyl-1-oxooctahydro-1H-inden-4-yl]-3-oxopropanoyl-CoA + CoA <=> (3aS,4S,5R,7aS)-5-Hydroxy-7a-methyl-1-oxooctahydro-1H-indene-4-carboxyl-CoA + Acetyl-CoA (R13479, EC 2.3.1.16). Catalysed by acetyl-CoA acyltransferase: IDJ81_01995, IDJ81_14815.
9-Carboxy-6-methyl-3,7-dioxononanoyl-CoA => Acetyl-CoA + 7-Carboxy-4-methyl-5-oxoheptanoyl-CoA. 9-Carboxy-6-methyl-3,7-dioxononanoyl-CoA + CoA <=> 7-Carboxy-4-methyl-5-oxoheptanoyl-CoA + Acetyl-CoA (R13483, EC 2.3.1.16). Catalysed by acetyl-CoA acyltransferase: IDJ81_01995, IDJ81_14815.
Delta4-Dafachronic acid => (25S)-3-Oxocholest-4-en-26-oyl-CoA. ATP + Delta4-Dafachronic acid + CoA <=> AMP + Diphosphate + (25S)-3-Oxocholest-4-en-26-oyl-CoA (R10770, EC 6.2.1.42). Catalysed by 3-oxocholest-4-en-26-oate---CoA ligase: IDJ81_05095.
(25R)-3-Oxocholest-4-en-26-oate => (25R)-3-Oxocholest-4-en-26-oyl-CoA. (25R)-3-Oxocholest-4-en-26-oate + ATP + CoA <=> (25R)-3-Oxocholest-4-en-26-oyl-CoA + AMP + Diphosphate (R13461, EC 6.2.1.42). Catalysed by 3-oxocholest-4-en-26-oate---CoA ligase: IDJ81_05095.
(25R)-3-Oxocholest-4-en-26-oyl-CoA <=> (25S)-3-Oxocholest-4-en-26-oyl-CoA (R13462, EC 5.1.99.4). Catalysed by alpha-methylacyl-CoA racemase: IDJ81_04440.
2-Hydroxy-cis-hex-2,4-dienoate => 4-Hydroxy-2-oxohexanoic acid. 2-Hydroxy-cis-hex-2,4-dienoate + H2O <=> 4-Hydroxy-2-oxohexanoic acid (R05864, EC 4.2.1.132). Catalysed by 2-oxopent-4-enoate/cis-2-oxohex-4-enoate hydratase: IDJ81_04970.
4-Hydroxy-2-oxohexanoic acid => Pyruvate + Propanal. Propanal + Pyruvate <=> 4-Hydroxy-2-oxohexanoic acid (R05298, EC 4.1.3.43). Catalysed by 4-hydroxy-2-oxovalerate/4-hydroxy-2-oxohexanoate aldolase: dmpG (IDJ81_04960).
Propanal <=> Propanoyl-CoA. Propanal + NAD+ + CoA <=> Propanoyl-CoA + NADH + H+ (R09097, EC 1.2.1.87). Catalysed by acetaldehyde/propanal dehydrogenase: IDJ81_04965.
3,24-Dioxocholest-4-en-26-oyl-CoA => Propanoyl-CoA + 3-Oxochol-4-en-24-oyl-CoA. 3,24-Dioxocholest-4-en-26-oyl-CoA + CoA <=> 3-Oxochol-4-en-24-oyl-CoA + Propanoyl-CoA (R13467, EC 2.3.1.16). Catalysed by acetyl-CoA acyltransferase: IDJ81_01995, IDJ81_14815.
3,22-Dioxochol-4-en-24-oyl-CoA => Acetyl-CoA + 3-Oxopregnene-20-carboxyl-CoA. 3,22-Dioxochol-4-en-24-oyl-CoA + CoA <=> 3-Oxopregnene-20-carboxyl-CoA + Acetyl-CoA (R13471, EC 2.3.1.16). Catalysed by acetyl-CoA acyltransferase: IDJ81_01995, IDJ81_14815.
